GMP biosynthesis in Salinimonas sediminis

Class: Purine metabolism. Proteins placed by automatic annotation (unreviewed entries).

Sub-pathway: GMP from XMP (L-Gln route)
Step 1 of 1: GMP synthase (glutamine-hydrolyzing) (EC 6.3.5.2). Genes: guaA (D0Y50_13465, A0A346NP04)
  XMP + L-glutamine + ATP + H2O = GMP + L-glutamate + AMP + diphosphate + 2 H(+) [RHEA:11680]
